Protein homeostasis > protein quality control > ER Quality Control (ERQC) machinery > BiP chaperone system > ERdj3B-BiP-SDF2 chaperone complex
Actinidia chinensis, MapMan bin assignment (PLAZA 5.0)

Identifier: 19.1.1.2.1
Parent bin: Protein homeostasis > protein quality control > ER Quality Control (ERQC) machinery > BiP chaperone system
Child terms with annotated genes: Protein homeostasis > protein quality control > ER Quality Control (ERQC) machinery > BiP chaperone system > ERdj3B-BiP-SDF2 chaperone complex > chaperone component BiP (3); Protein homeostasis > protein quality control > ER Quality Control (ERQC) machinery > BiP chaperone system > ERdj3B-BiP-SDF2 chaperone complex > co-chaperone component ERdj3a (4); Protein homeostasis > protein quality control > ER Quality Control (ERQC) machinery > BiP chaperone system > ERdj3B-BiP-SDF2 chaperone complex > component SDF2 (4)

Protein homeostasis > protein quality control > ER Quality Control (ERQC) machinery > BiP chaperone system > ERdj3B-BiP-SDF2 chaperone complex > chaperone component BiP (3):
- Actinidia01803
- Actinidia08977
- Actinidia32757

Protein homeostasis > protein quality control > ER Quality Control (ERQC) machinery > BiP chaperone system > ERdj3B-BiP-SDF2 chaperone complex > co-chaperone component ERdj3a (4):
Actinidia12746, Actinidia25839, Actinidia21009, Actinidia27608

Protein homeostasis > protein quality control > ER Quality Control (ERQC) machinery > BiP chaperone system > ERdj3B-BiP-SDF2 chaperone complex > component SDF2 (4):
Actinidia08946 Actinidia36884 Actinidia18243 Actinidia25461
